Organism: Aerosticca soli Dysh456, genome GCF_003967035.1 (Gammaproteobacteria); 7 of 12 orthologous groups of one pathway present.

- ribA, GTP cyclohydrolase II (COG0807; EC 3.5.4.25): ALSL_RS10755 (WP_126539042.1, 364 aa)
  GTP + 4 H2O = 2,5-diamino-6-hydroxy-4-(5-phosphoribosylamino)-pyrimidine + formate + 2 phosphate + 3 H(+)
- RibD1, Diaminohydroxyphosphoribosylaminopyrimidine deaminase (COG0117; EC 3.5.4.26): ALSL_RS07120 (WP_231700185.1, 397 aa)
  2,5-diamino-6-hydroxy-4-(5-phosphoribosylamino)-pyrimidine + H2O + H(+) = 5-amino-6-(5-phospho-D-ribosylamino)uracil + NH4(+)
- RibD2, 5-amino-6-(5-phosphoribosylamino)uracil reductase (COG1985; EC 1.1.1.193): ALSL_RS07120 (WP_231700185.1, 397 aa)
  5-amino-6-(5-phospho-D-ribitylamino)uracil + NADP(+) = 5-amino-6-(5-phospho-D-ribosylamino)uracil + NADPH + H(+)
- RibB, 3,4-dihydroxy-2-butanone 4-phosphate synthase (COG0108; EC 4.1.99.12): ALSL_RS10755 (WP_126539042.1, 364 aa)
  D-ribulose 5-phosphate = (2S)-2-hydroxy-3-oxobutyl phosphate + formate + H(+)
- RibE, 6,7-dimethyl-8-ribityllumazine synthase (COG0054; EC 2.5.1.78): ALSL_RS06430 (WP_126537533.1, 154 aa)
  (2S)-2-hydroxy-3-oxobutyl phosphate + 5-amino-6-(D-ribitylamino)uracil = 6,7-dimethyl-8-(1-D-ribityl)lumazine + phosphate + 2 H2O + H(+)
- RibC, Riboflavin synthase (COG0307; EC 2.5.1.9): ALSL_RS10760 (WP_126539043.1, 214 aa)
  2 6,7-dimethyl-8-(1-D-ribityl)lumazine + H(+) = 5-amino-6-(D-ribitylamino)uracil + riboflavin
- RibF1, FAD synthase (COG0196; EC 2.7.7.2): ALSL_RS08800 (WP_126540155.1, 317 aa)
  FMN + ATP + H(+) = FAD + diphosphate
Not found in this genome: gch3 (COG2429), ArfB (COG1402), RibCA (COG1731), RifK (COG1339), RibL (COG0615)

Pathway or system: Riboflavin/FAD biosynthesis.
